Chromatin organisation > nucleosome remodeling > SWR1 chromatin remodeling complex > SWR1/NuA4-complexes shared module > component ARP4
Beta vulgaris subsp. vulgaris, MapMan bin assignment (MapMan store resource 534)

Identifier: 12.4.4.7.1
Parent bin: Chromatin organisation > nucleosome remodeling > SWR1 chromatin remodeling complex > SWR1/NuA4-complexes shared module

Genes assigned to this bin (1):
- bv5_110760_eqpe
